One subsystem of Path2Models BMID000000140573, a genome-scale metabolic model of Coccidioides posadasii (strain C735): 1 reaction and 1 gene.
The model assigns no subsystems; reactions are grouped by the KEGG pathway of their KEGG reaction, so a group may be only a fragment of its pathway. Arrows are two-way because the pipeline did not curate directions.

- H(+) + malonyl-CoA(5-) + ADP + phosphate <-> acetyl-CoA(4-) + ATP + bicarbonate in the intracellular. Acetyl-CoA:carbon-dioxide ligase (ADP-forming) (EC 6.4.1.2), encoded by CPC735_054820.

Subsystem: Aflatoxin biosynthesis